Pathway: Arginine biosynthesis - Parafrankia sp. EAN1pec
KEGG pathway fre00220
Organism: Parafrankia sp. EAN1pec (Prokaryotes > Bacteria > Actinomycetota > Parafrankia)
Genes are placed on KEGG's reference pathway by orthology. The organism may not use every step.
Class: Metabolism > Amino acid metabolism

## Ornithine-ammonia cycle (module M00978, complete in this genome)
1. Ammonia => L-Glutamine. ATP + L-Glutamate + Ammonia <=> ADP + Orthophosphate + L-Glutamine (R00253, EC 6.3.1.2). Catalysed by glutamine synthetase: Franean1_0657, Franean1_1766, Franean1_1769, Franean1_1770, Franean1_6502.
2. L-Glutamine => Carbamoyl phosphate. 2 ATP + L-Glutamine + HCO3- + H2O <=> 2 ADP + Orthophosphate + L-Glutamate + Carbamoyl phosphate (R00575, EC 6.3.5.5). Catalysed by carbamoyl-phosphate synthase large subunit: Franean1_1710, Franean1_6289; carbamoyl-phosphate synthase small subunit: Franean1_1709.
3. Carbamoyl phosphate => L-Citrulline. Carbamoyl phosphate + L-Ornithine <=> Orthophosphate + L-Citrulline (R01398, EC 2.1.3.3). Catalysed by ornithine carbamoyltransferase: Franean1_1741.
4. L-Citrulline => N-(L-Arginino)succinate. ATP + L-Citrulline + L-Aspartate <=> AMP + Diphosphate + N-(L-Arginino)succinate (R01954, EC 6.3.4.5). Catalysed by argininosuccinate synthase: Franean1_1743.
5. N-(L-Arginino)succinate => L-Arginine. N-(L-Arginino)succinate <=> Fumarate + L-Arginine (R01086, EC 4.3.2.1). Catalysed by argininosuccinate lyase: Franean1_1744.
6. L-Arginine => CO2 + Ammonia. L-Arginine + 2 H2O <=> L-Ornithine + CO2 + 2 Ammonia (R13308, EC 3.5.3.27). Catalysed by arginine dihydrolase: Franean1_2012.

## Ornithine biosynthesis, glutamate => ornithine (module M00028, complete in this genome)
1. L-Glutamate => N-Acetyl-L-glutamate. Acetyl-CoA + L-Glutamate <=> CoA + N-Acetyl-L-glutamate (R00259, EC 2.3.1.1). Catalysed by glutamate N-acetyltransferase / amino-acid N-acetyltransferase: Franean1_1738, Franean1_4506; N-acetylglutamate synthase: Franean1_0167.
2. N-Acetyl-L-glutamate => N-Acetyl-L-glutamate 5-phosphate. ATP + N-Acetyl-L-glutamate <=> ADP + N-Acetyl-L-glutamate 5-phosphate (R02649, EC 2.7.2.8). Catalysed by acetylglutamate kinase: Franean1_1739.
3. N-Acetyl-L-glutamate 5-phosphate => N-Acetyl-L-glutamate 5-semialdehyde. N-Acetyl-L-glutamate 5-semialdehyde + Orthophosphate + NADP+ <=> N-Acetyl-L-glutamate 5-phosphate + NADPH + H+ (R03443, EC 1.2.1.38). Catalysed by N-acetyl-gamma-glutamyl-phosphate reductase: Franean1_1737.
4. N-Acetyl-L-glutamate 5-semialdehyde => N-Acetylornithine. N-Acetylornithine + 2-Oxoglutarate <=> N-Acetyl-L-glutamate 5-semialdehyde + L-Glutamate (R02283, EC 2.6.1.11). Catalysed by acetylornithine/N-succinyldiaminopimelate aminotransferase: Franean1_1740.
5. N-Acetylornithine <=> L-Ornithine. N-Acetylornithine + L-Glutamate <=> L-Ornithine + N-Acetyl-L-glutamate (R02282, EC 2.3.1.35). Catalysed by glutamate N-acetyltransferase / amino-acid N-acetyltransferase: Franean1_1738, Franean1_4506.

## Further reactions
- L-Glutamate <=> Ammonia. L-Glutamate + NAD+ + H2O <=> 2-Oxoglutarate + Ammonia + NADH + H+ (R00243, EC 1.4.1.3). Catalysed by glutamate dehydrogenase (NAD(P)+): Franean1_0183.
- L-Glutamate <=> Ammonia. L-Glutamate + NADP+ + H2O <=> 2-Oxoglutarate + Ammonia + NADPH + H+ (R00248, EC 1.4.1.3). Catalysed by glutamate dehydrogenase (NAD(P)+): Franean1_0183.
- L-Glutamine => Ammonia. L-Glutamine + H2O <=> L-Glutamate + Ammonia (R00256, EC 3.5.1.2, 6.3.5.5). Catalysed by glutaminase: Franean1_0296; carbamoyl-phosphate synthase large subunit: Franean1_1710, Franean1_6289; carbamoyl-phosphate synthase small subunit: Franean1_1709; phosphoribosylformylglycinamidine synthase subunit PurQ / glutaminase: Franean1_0158.
- Urea-1-carboxylate => CO2. Urea-1-carboxylate + H2O <=> 2 CO2 + 2 Ammonia (R00005, EC 3.5.1.54). Catalysed by allophanate hydrolase: Franean1_0675.
- Urea => Ammonia + HCO3-. Urea + 2 H2O <=> HCO3- + 2 Ammonia (R13420, EC 3.5.1.5). Catalysed by urease subunit alpha: Franean1_5695; urease subunit beta: Franean1_5694; urease subunit gamma: Franean1_5693.
- 2-Oxoglutarate => L-Glutamate. L-Alanine + 2-Oxoglutarate <=> Pyruvate + L-Glutamate (R00258, EC 2.6.1.2). Catalysed by alanine-synthesizing transaminase: Franean1_7259.
- 2-Oxoglutarate => L-Glutamate. L-Aspartate + 2-Oxoglutarate <=> Oxaloacetate + L-Glutamate (R00355, EC 2.6.1.1). Catalysed by aspartate aminotransferase: Franean1_6064.

## Modules complete in this genome
- Ornithine biosynthesis, glutamate => ornithine (M00028)
- Arginine biosynthesis, ornithine => arginine (M00844)
- Ornithine-ammonia cycle (M00978)
